PROS1
Organism: Pan troglodytes

Receptors in cell-cell communication lists:
AXL: listed by ConnectomeDB2025; inferred from the human pair; PMID 29531161
MERTK: listed by ConnectomeDB2025; inferred from the human pair; PMID 25074926
TYRO3: listed by ConnectomeDB2025; inferred from the human pair; PMID 25074926, 7867073, 8641360